5-phospho-alpha-D-ribose 1-diphosphate biosynthesis in Pseudorhodoplanes sinuspersici

Class: Metabolic intermediate biosynthesis. Proteins placed by automatic annotation (unreviewed entries).

Sub-pathway: 5-phospho-alpha-D-ribose 1-diphosphate from D-ribose 5-phosphate (route I)
Step 1 of 1: ribose-phosphate diphosphokinase (EC 2.7.6.1). Genes: prs (CAK95_13505, A0A1W6ZRE0)
  D-ribose 5-phosphate + ATP = 5-phospho-alpha-D-ribose 1-diphosphate + AMP + H(+) [RHEA:15609]

Sub-pathway: 5-phospho-alpha-D-ribose 1-diphosphate from D-ribose 5-phosphate (route II)
Step 3 of 3: ribose 1,5-bisphosphate phosphokinase (EC 2.7.4.23). Genes: phnN (CAK95_27850, A0A1W6ZZE2)
  alpha-D-ribose 1,5-bisphosphate + ATP = 5-phospho-alpha-D-ribose 1-diphosphate + ADP [RHEA:20109]
